One subsystem of EMBL GEMs Hippea alviniae EP5 r, a genome-scale metabolic model of Hippea alviniae EP5 r: 24 reactions and 21 genes.
The model file names no subsystems; reactions are grouped by the subsystem or pathway that their identifiers have in BiGG, VMH, KEGG or MetaCyc, so a group may be only a fragment of its pathway.

1. Adenylosuccinate synthase, EC 6.3.4.4
   L-Aspartate + GTP + IMP -> N6-(1,2-Dicarboxyethyl)-AMP + GDP + 2 H+ + Phosphate  (cytosol)
   Genes: WP_022671227.1

2. Adenylsuccinate lyase, EC 4.3.2.2
   N6-(1,2-Dicarboxyethyl)-AMP <-> AMP + Fumarate  (cytosol)
   Genes: WP_022669903.1

3. Adenylosuccinate lyase, EC 4.3.2.2
   (S)-2-[5-Amino-1-(5-phospho-D-ribosyl)imidazole-4-carboxamido]succinate <-> 5-Amino-1-(5-Phospho-D-ribosyl)imidazole-4-carboxamide + Fumarate  (cytosol)
   Genes: WP_022669903.1

4. Phosphoribosylaminoimidazolecarboxamide formyltransferase, EC 2.1.2.3
   10-Formyltetrahydrofolate + 5-Amino-1-(5-Phospho-D-ribosyl)imidazole-4-carboxamide <-> 5-Formamido-1-(5-phospho-D-ribosyl)imidazole-4-carboxamide + 5,6,7,8-Tetrahydrofolate  (cytosol)
   Genes: WP_022670051.1

5. IMP cyclohydrolase, EC 3.5.4.10
   H2O + IMP <-> 5-Formamido-1-(5-phospho-D-ribosyl)imidazole-4-carboxamide  (cytosol)
   Genes: WP_022670051.1

6. Phosphoribosylglycinamide formyltransferase, EC 2.1.2.2
   10-Formyltetrahydrofolate + N1-(5-Phospho-D-ribosyl)glycinamide <-> N2-Formyl-N1-(5-phospho-D-ribosyl)glycinamide + H+ + 5,6,7,8-Tetrahydrofolate  (cytosol)
   Genes: WP_022670074.1

7. Phosphoribosylformylglycinamidine synthase, EC 6.3.5.3
   ATP + N2-Formyl-N1-(5-phospho-D-ribosyl)glycinamide + L-Glutamine + H2O -> ADP + 2-(Formamido)-N1-(5-phospho-D-ribosyl)acetamidine + L-Glutamate + H+ + Phosphate  (cytosol)
   Genes: WP_022670195.1 or WP_026939518.1

8. Phosphoribosylaminoimidazole synthase, EC 6.3.3.1
   ATP + 2-(Formamido)-N1-(5-phospho-D-ribosyl)acetamidine -> ADP + 5-amino-1-(5-phospho-D-ribosyl)imidazole + 2 H+ + Phosphate  (cytosol)
   Genes: WP_026939538.1

9. Phosphoribosylaminoimidazole carboxylase, EC 6.3.4.18
   5-amino-1-(5-phospho-D-ribosyl)imidazole + ATP + Bicarbonate -> 5-phosphoribosyl-5-carboxyaminoimidazole + ADP + H+ + Phosphate  (cytosol)
   Genes: WP_022670273.1

10. Phosphoribosylaminoimidazole carboxylase (mutase rxn), EC 5.4.99.18
   5-amino-1-(5-phospho-D-ribosyl)imidazole-4-carboxylate <-> 5-phosphoribosyl-5-carboxyaminoimidazole  (cytosol)
   Genes: WP_022670273.1

11. Aspartate carbamoyltransferase, EC 2.1.3.2
   L-Aspartate + Carbamoyl phosphate -> N-Carbamoyl-L-aspartate + H+ + Phosphate  (cytosol)
   Genes: WP_022670355.1

12. Dihydroorotase, EC 3.5.2.3
   (S)-Dihydroorotate + H2O <-> N-Carbamoyl-L-aspartate + H+  (cytosol)
   Genes: WP_022670072.1

13. CTP synthase (glutamine), EC 6.3.4.2
   ATP + L-Glutamine + H2O + UTP -> ADP + CTP + L-Glutamate + 2 H+ + Phosphate  (cytosol)
   Genes: WP_022671219.1

14. Dihydroorotic acid (menaquinone-8)
   (S)-Dihydroorotate + Menaquinone 8 -> Menaquinol 8 + Orotate  (cytosol)
   Genes: WP_022669692.1 and WP_022669693.1

15. Orotate phosphoribosyltransferase, EC 2.4.2.10
   Orotidine 5'-phosphate + Diphosphate <-> Orotate + 5-Phospho-alpha-D-ribose 1-diphosphate  (cytosol)
   Genes: WP_022670583.1

16. Glutamine phosphoribosyldiphosphate amidotransferase, EC 2.4.2.14
   L-Glutamine + H2O + 5-Phospho-alpha-D-ribose 1-diphosphate -> L-Glutamate + Diphosphate + 5-Phospho-beta-D-ribosylamine  (cytosol)
   Genes: WP_022670026.1

17. Phosphoribosylglycinamide synthase, EC 6.3.4.13
   ATP + Glycine + 5-Phospho-beta-D-ribosylamine <-> ADP + N1-(5-Phospho-D-ribosyl)glycinamide + H+ + Phosphate  (cytosol)
   Genes: WP_022670536.1

18. Dihydoorotic acid dehydrogenase  irreversible, EC 1.3.99.11
   (S)-Dihydroorotate + O2 -> Hydrogen peroxide + Orotate  (cytosol)
   Genes: WP_022669692.1 and WP_022669693.1

19. IMP dehydrogenase, EC 1.1.1.205
   H2O + IMP + NAD+ -> H+ + NADH + Xanthosine 5'-phosphate  (cytosol)
   Genes: WP_022670108.1

20. GMP synthase, EC 6.3.5.2
   ATP + Ammonium + Xanthosine 5'-phosphate -> AMP + GMP + 2 H+ + Diphosphate  (cytosol)
   Genes: WP_022671186.1

21. Guanylate kinase  GMPdATP, EC 2.7.4.8
   DATP + GMP <-> DADP + GDP  (cytosol)
   Genes: WP_022670449.1

22. GMP synthase, EC 6.3.5.2
   ATP + L-Glutamine + H2O + Xanthosine 5'-phosphate -> AMP + L-Glutamate + GMP + 2 H+ + Diphosphate  (cytosol)
   Genes: WP_022671186.1

23. Orotidine-5'-phosphate decarboxylase, EC 4.1.1.23
   H+ + Orotidine 5'-phosphate -> CO2 + UMP  (cytosol)
   Genes: WP_022670582.1

24. Phosphoribosylaminoimidazolesuccinocarboxamide synthase, EC 6.3.2.6
   5-amino-1-(5-phospho-D-ribosyl)imidazole-4-carboxylate + L-Aspartate + ATP -> (S)-2-[5-Amino-1-(5-phospho-D-ribosyl)imidazole-4-carboxamido]succinate + ADP + H+ + Phosphate  (cytosol)
   Genes: WP_022669877.1

Genes: WP_022669903.1, WP_022671227.1, WP_022670051.1, WP_022670273.1, WP_022670355.1, WP_022671219.1, WP_022669692.1, WP_022669693.1, WP_022670072.1, WP_022670074.1, WP_022670449.1, WP_022670026.1, WP_022671186.1, WP_022670108.1, WP_022670582.1, WP_022670583.1, WP_022670536.1, WP_026939538.1, WP_022669877.1, WP_022670195.1, WP_026939518.1

Subsystem: Purine and Pyrimidine Biosynthesis